Pectin degradation in Paraphoma chrysanthemicola

Class: Glycan metabolism. Proteins placed by automatic annotation (unreviewed entries).

Sub-pathway: 2-dehydro-3-deoxy-D-gluconate from pectin
Step 1 of 5: pectinesterase (EC 3.1.1.11). Genes: FB567DRAFT_482831 (A0A8K0QTK8), FB567DRAFT_538260 (A0A8K0QVR0), FB567DRAFT_446132 (A0A8K0R4E2), FB567DRAFT_4100 (A0A8K0REA4)
  [(1->4)-alpha-D-galacturonosyl methyl ester](n) + n H2O = [(1->4)-alpha-D-galacturonosyl](n) + n methanol + n H(+) [RHEA:22380]

Not placed at a step:
Other members. Genes: FB567DRAFT_517337 (A0A8K0W256)
